Pathway: Arginine and proline metabolism - Acidovorax carolinensis NA2
KEGG pathway acid00330
Organism: Acidovorax carolinensis NA2 (Prokaryotes > Bacteria > Betaproteobacteria > Acidovorax)
Genes are placed on KEGG's reference pathway by orthology. The organism may not use every step.
Class: Metabolism > Amino acid metabolism

## Proline biosynthesis, glutamate => proline (module M00015, complete in this genome)
1) L-Glutamate => L-Glutamyl 5-phosphate. ATP + L-Glutamate <=> ADP + L-Glutamyl 5-phosphate (R00239, EC 2.7.2.11). Catalysed by glutamate 5-kinase: CBP33_15000.
2) L-Glutamyl 5-phosphate => L-Glutamate 5-semialdehyde. L-Glutamate 5-semialdehyde + Orthophosphate + NADP+ <=> L-Glutamyl 5-phosphate + NADPH + H+ (R03313, EC 1.2.1.41). Catalysed by glutamate-5-semialdehyde dehydrogenase: CBP33_17585.
3) L-Glutamate 5-semialdehyde <=> (S)-1-Pyrroline-5-carboxylate. L-Glutamate 5-semialdehyde <=> (S)-1-Pyrroline-5-carboxylate + H2O (R03314). Non-enzymatic.
4) (S)-1-Pyrroline-5-carboxylate <=> L-Proline. L-Proline + NADP+ <=> (S)-1-Pyrroline-5-carboxylate + NADPH + H+ (R01251, EC 1.5.1.2). Catalysed by pyrroline-5-carboxylate reductase: CBP33_16985.

## Proline degradation, proline => glutamate (module M00970, complete in this genome)
1) L-Proline => (S)-1-Pyrroline-5-carboxylate. L-Proline + Quinone <=> (S)-1-Pyrroline-5-carboxylate + Hydroquinone (R01253, EC 1.5.5.2). Catalysed by RHH-type transcriptional regulator, proline utilization regulon repressor / proline dehydrogenase / delta 1-pyrroline-5-carboxylate dehydrogenase: putA (CBP33_11210).
2) (S)-1-Pyrroline-5-carboxylate <=> L-Glutamate 5-semialdehyde. L-Glutamate 5-semialdehyde <=> (S)-1-Pyrroline-5-carboxylate + H2O (R03314). Non-enzymatic.
3) L-Glutamate 5-semialdehyde => L-Glutamate. L-Glutamate 5-semialdehyde + NADP+ + H2O <=> L-Glutamate + NADPH + H+ (R13148, EC 1.2.1.88). Catalysed by RHH-type transcriptional regulator, proline utilization regulon repressor / proline dehydrogenase / delta 1-pyrroline-5-carboxylate dehydrogenase: putA.

## Polyamine biosynthesis, arginine => agmatine => putrescine => spermidine (module M00133, partly present)
1) L-Arginine => Agmatine. L-Arginine <=> Agmatine + CO2 (R00566, EC 4.1.1.19). Catalysed by arginine decarboxylase: CBP33_11460.
2) Agmatine => Putrescine. Reaction R01157. No gene is listed for this step.
3) New starting compound: S-Adenosyl-L-methionine => S-Adenosylmethioninamine. S-Adenosyl-L-methionine + H+ <=> S-Adenosylmethioninamine + CO2 (R00178, EC 4.1.1.50). Catalysed by S-adenosylmethionine decarboxylase: CBP33_17785.
4) S-Adenosylmethioninamine + Putrescine => Spermidine. S-Adenosylmethioninamine + Putrescine <=> 5'-Methylthioadenosine + Spermidine (R01920, EC 2.5.1.16). Catalysed by spermidine synthase: CBP33_16345, CBP33_18100.

## Further reactions
  N4-Acetylaminobutanal => 4-Acetamidobutanoate. N4-Acetylaminobutanal + NAD+ + H2O <=> 4-Acetamidobutanoate + NADH + H+ (R05050, EC 1.2.1.3). Catalysed by aldehyde dehydrogenase (NAD+): CBP33_12155.
  (S)-1-Pyrroline-5-carboxylate <=> L-Proline. L-Proline + NAD+ <=> (S)-1-Pyrroline-5-carboxylate + NADH + H+ (R01248, EC 1.5.1.2). Catalysed by pyrroline-5-carboxylate reductase: CBP33_16985.
  L-Arginine => L-Ornithine. L-Arginine + H2O <=> L-Ornithine + Urea (R00551, EC 3.5.3.1). Catalysed by arginase: CBP33_17600.
  4-Aminobutyraldehyde => 4-Aminobutanoate. 4-Aminobutyraldehyde + NADP+ + H2O <=> 4-Aminobutanoate + NADPH + H+ (R01986, EC 1.2.1.3). Catalysed by aldehyde dehydrogenase (NAD+): CBP33_12155.
  4-Aminobutyraldehyde => 4-Aminobutanoate. 4-Aminobutyraldehyde + NAD+ + H2O <=> 4-Aminobutanoate + NADH + H+ (R02549, EC 1.2.1.3). Catalysed by aldehyde dehydrogenase (NAD+): CBP33_12155.
  Creatinine <=> Creatine. Creatinine + H2O <=> Creatine (R01884, EC 3.5.2.10). Catalysed by creatinine amidohydrolase: CBP33_16380.
  Creatinine => N-Methylhydantoin. Creatinine + H2O <=> N-Methylhydantoin + Ammonia (R02922, EC 3.5.4.21). Catalysed by cytosine/creatinine deaminase: CBP33_09245.
  L-Glutamate 5-semialdehyde => L-Glutamate. L-Glutamate 5-semialdehyde + NAD+ + H2O <=> L-Glutamate + NADH + H+ (R00245, EC 1.2.1.88). Catalysed by RHH-type transcriptional regulator, proline utilization regulon repressor / proline dehydrogenase / delta 1-pyrroline-5-carboxylate dehydrogenase: putA.
  (S)-1-Pyrroline-5-carboxylate => L-Glutamate. (S)-1-Pyrroline-5-carboxylate + NAD+ + 2 H2O <=> L-Glutamate + NADH + H+ (R00707, EC 1.2.1.88). Catalysed by RHH-type transcriptional regulator, proline utilization regulon repressor / proline dehydrogenase / delta 1-pyrroline-5-carboxylate dehydrogenase: putA.
  L-Proline => Hydroxyproline. L-Proline + 2-Oxoglutarate + Oxygen <=> Hydroxyproline + Succinate + CO2 (R01252, EC 1.14.11.2). Catalysed by prolyl 4-hydroxylase: CBP33_13940.
  L-1-Pyrroline-3-hydroxy-5-carboxylate => Hydroxyproline. Hydroxyproline + NAD+ <=> L-1-Pyrroline-3-hydroxy-5-carboxylate + NADH + H+ (R03291, EC 1.5.1.2). Catalysed by pyrroline-5-carboxylate reductase: CBP33_16985.
  L-1-Pyrroline-3-hydroxy-5-carboxylate => Hydroxyproline. Hydroxyproline + NADP+ <=> L-1-Pyrroline-3-hydroxy-5-carboxylate + NADPH + H+ (R03293, EC 1.5.1.2). Catalysed by pyrroline-5-carboxylate reductase: CBP33_16985.
  L-4-Hydroxyglutamate semialdehyde => L-erythro-4-Hydroxyglutamate. L-erythro-4-Hydroxyglutamate + NADH + H+ <=> L-4-Hydroxyglutamate semialdehyde + NAD+ + H2O (R05051, EC 1.2.1.88). Catalysed by RHH-type transcriptional regulator, proline utilization regulon repressor / proline dehydrogenase / delta 1-pyrroline-5-carboxylate dehydrogenase: putA.
  L-1-Pyrroline-3-hydroxy-5-carboxylate => L-erythro-4-Hydroxyglutamate. L-1-Pyrroline-3-hydroxy-5-carboxylate + NAD+ + 2 H2O <=> L-erythro-4-Hydroxyglutamate + NADH + H+ (R04444, EC 1.2.1.88). Catalysed by RHH-type transcriptional regulator, proline utilization regulon repressor / proline dehydrogenase / delta 1-pyrroline-5-carboxylate dehydrogenase: putA.
  L-1-Pyrroline-3-hydroxy-5-carboxylate => L-erythro-4-Hydroxyglutamate. L-1-Pyrroline-3-hydroxy-5-carboxylate + NADP+ + 2 H2O <=> L-erythro-4-Hydroxyglutamate + NADPH + H+ (R04445, EC 1.2.1.88). Catalysed by RHH-type transcriptional regulator, proline utilization regulon repressor / proline dehydrogenase / delta 1-pyrroline-5-carboxylate dehydrogenase: putA.
  1-Pyrroline-2-carboxylate => L-Proline. L-Proline + NAD+ <=> 1-Pyrroline-2-carboxylate + NADH + H+ (R01246, EC 1.5.1.1). Catalysed by 1-piperideine-2-carboxylate/1-pyrroline-2-carboxylate reductase [NAD(P)H]: CBP33_04675.
  1-Pyrroline-2-carboxylate => L-Proline. L-Proline + NADP+ <=> 1-Pyrroline-2-carboxylate + NADPH + H+ (R01249, EC 1.5.1.1). Catalysed by 1-piperideine-2-carboxylate/1-pyrroline-2-carboxylate reductase [NAD(P)H]: CBP33_04675.
  L-Ornithine <=> L-Proline. L-Ornithine <=> L-Proline + Ammonia (R00671, EC 4.3.1.12). Catalysed by ornithine cyclodeaminase: CBP33_11605, CBP33_16305.

## Modules complete in this genome
  Proline biosynthesis, glutamate => proline (M00015)
  Proline degradation, proline => glutamate (M00970)
